Pathway: Quorum sensing - Streptomyces genisteinicus
KEGG pathway sgj02024
Organism: Streptomyces genisteinicus (Prokaryotes > Bacteria > Actinomycetota > Streptomyces)
Derived from the reference map by orthology, which does not show that the pathway is active here.
Class: Cellular Processes > Cellular community - prokaryotes

Genes:
  IAG43_07580: anthranilate synthase component I [K01657; EC 4.1.3.27]
  IAG43_00200: M23 family peptidase [K08642; EC 3.4.24.-]
  IAG43_30925: 3-deoxy-7-phosphoheptulonate synthase [K01626; EC 2.5.1.54]
  IAG43_07975: 3-deoxy-7-phosphoheptulonate synthase class II [K01626; EC 2.5.1.54]
  IAG43_07985: phenazine-specific anthranilate synthase [K13063; EC 2.6.1.86]
  IAG43_24230: response regulator [K07667]
  IAG43_17485: glutamate decarboxylase [K01580; EC 4.1.1.15]
  IAG43_13400: ABC transporter substrate-binding protein [K01999]
  IAG43_07390: branched-chain amino acid ABC transporter substrate-binding protein [K01999]
  IAG43_31595: branched-chain amino acid ABC transporter permease [K01997]
  IAG43_07385: branched-chain amino acid ABC transporter permease [K01997]
  IAG43_31590: branched-chain amino acid ABC transporter permease [K01998]
  IAG43_07380: branched-chain amino acid ABC transporter permease [K01998]
  IAG43_31600: ABC transporter ATP-binding protein [K01995]
  IAG43_07375: ABC transporter ATP-binding protein [K01995]
  IAG43_31605: ABC transporter ATP-binding protein [K01996]
  IAG43_07370: ABC transporter ATP-binding protein [K01996]
  IAG43_14595: pectate lyase [K01051; EC 3.1.1.11]
  IAG43_28660: polysaccharide lyase family 1 protein [K01728; EC 4.2.2.2]
  IAG43_28710: polysaccharide lyase family 1 protein [K01728; EC 4.2.2.2]
  IAG43_18240: long-chain fatty acid--CoA ligase [K01897; EC 6.2.1.3]
  IAG43_27470: AMP-binding protein [K01897; EC 6.2.1.3]
  IAG43_29185: long-chain fatty acid--CoA ligase [K01897; EC 6.2.1.3]
  IAG43_32195: long-chain fatty acid--CoA ligase [K01897; EC 6.2.1.3]
  IAG43_01985: long-chain fatty acid--CoA ligase [K01897; EC 6.2.1.3]
  IAG43_05870: AMP-binding protein [K01897; EC 6.2.1.3]
  IAG43_08050: long-chain fatty acid--CoA ligase [K01897; EC 6.2.1.3]
  IAG43_10055: long-chain fatty acid--CoA ligase [K01897; EC 6.2.1.3]
  IAG43_15030: Crp/Fnr family transcriptional regulator [K10914]
  IAG43_16930: Crp/Fnr family transcriptional regulator [K10914]
  IAG43_24805: cellulase family glycosylhydrolase [K01218; EC 3.2.1.78]
  IAG43_25030: cellulase family glycosylhydrolase [K01218; EC 3.2.1.78]
  IAG43_24585: RICIN domain-containing protein [K01218; EC 3.2.1.78]
  ribD (IAG43_04590): bifunctional diaminohydroxyphosphoribosylaminopyrimidine deaminase/5-amino-6-(5-phosphoribosylamino)uracil reductase RibD [K11752; EC 3.5.4.26, 1.1.1.193]
  IAG43_20855: ABC transporter substrate-binding protein [K15580]
  IAG43_20885: ABC transporter substrate-binding protein [K15580]
  IAG43_20860: ABC transporter permease [K15581]
  IAG43_20890: ABC transporter permease [K15581]
  IAG43_20865: ABC transporter permease [K15582]
  IAG43_20895: ABC transporter permease [K15582]
  IAG43_20870: ABC transporter ATP-binding protein [K15583]
  IAG43_20900: ABC transporter ATP-binding protein [K15583]
  IAG43_20875: dipeptide ABC transporter ATP-binding protein [K10823]
  IAG43_20110: protein kinase [K02035]
  IAG43_20845: ABC transporter family substrate-binding protein [K02035]
  IAG43_22495: ABC transporter substrate-binding protein [K02035]
  IAG43_23545: ABC transporter substrate-binding protein [K02035]
  IAG43_30395: ABC transporter substrate-binding protein [K02035]
  IAG43_03630: ABC transporter substrate-binding protein [K02035]
  IAG43_04100: peptide-binding protein [K02035]
  IAG43_05625: peptide-binding protein [K02035]
  IAG43_09580: protein kinase [K02035]
  IAG43_22500: ABC transporter permease [K02033]
  IAG43_23540: ABC transporter permease [K02033]
  IAG43_30400: ABC transporter permease [K02033]
  IAG43_03625: ABC transporter permease [K02033]
  IAG43_22505: ABC transporter permease [K02034]
  IAG43_23535: ABC transporter permease [K02034]
  IAG43_30405: ABC transporter permease [K02034]
  IAG43_03620: dipeptide/oligopeptide/nickel ABC transporter permease/ATP-binding protein [K02031]
  IAG43_22510: ABC transporter ATP-binding protein [K02031]
  IAG43_23530: ABC transporter ATP-binding protein [K02031]
  IAG43_30410: ABC transporter ATP-binding protein [K02031]
  IAG43_22515: ATP-binding cassette domain-containing protein [K02032]
  IAG43_30415: ATP-binding cassette domain-containing protein [K02032]
  IAG43_03615: ABC transporter ATP-binding protein [K02032]
  IAG43_11405: YidC/Oxa1 family membrane protein insertase [K03217]
  yidC (IAG43_15740): membrane protein insertase YidC [K03217]
  IAG43_13835: S8 family serine peptidase [K14645; EC 3.4.21.-]
  secD (IAG43_31355): protein translocase subunit SecD [K12257]
  secE (IAG43_18645): preprotein translocase subunit SecE [K03073]
  secG (IAG43_07115): preprotein translocase subunit SecG [K03075]
  secY (IAG43_18845): preprotein translocase subunit SecY [K03076]
  yajC (IAG43_04905): preprotein translocase subunit YajC [K03210]
  secA (IAG43_11965): preprotein translocase subunit SecA [K03070; EC 7.4.2.8]
  ftsY (IAG43_23110): signal recognition particle-docking protein FtsY [K03110]
  ffh (IAG43_23140): signal recognition particle protein [K03106; EC 3.6.5.4]
  IAG43_22680: phospholipase
